Nitrate reduction (denitrification) in endosymbiont of Galathealinum brachiosum

Class: Nitrogen metabolism. Proteins placed by automatic annotation (unreviewed entries).

Sub-pathway: dinitrogen from nitrate
Step 4 of 4: nitrous-oxide reductase (EC 1.7.2.4). Genes: nosZ (DIZ80_01270, A0A370DMK4)
  N2 + 2 Fe(III)-[cytochrome c] + H2O = nitrous oxide + 2 Fe(II)-[cytochrome c] + 2 H(+) [RHEA:43108]
